# Streptomycin biosynthesis - Candidatus Melainabacteria bacterium MEL.A1
KEGG pathway mbf00521
Organism: Candidatus Melainabacteria bacterium MEL.A1 (Prokaryotes > Bacteria > Melainabacteria > unclassified Melainabacteria)
Projected from a reference pathway through KEGG orthologs, so not all of it need apply to this organism.
Class: Metabolism > Biosynthesis of other secondary metabolites

dTDP-L-Rha biosynthesis, Glc-1P => dTDP-L-Rha (module M00793, complete in this genome):
Step 1: D-Glucose 1-phosphate => dTDP-glucose. dTTP + D-Glucose 1-phosphate <=> Diphosphate + dTDP-glucose (R02328, EC 2.7.7.24). Catalysed by glucose-1-phosphate thymidylyltransferase: BHV42_06690.
Step 2: dTDP-glucose => dTDP-4-oxo-6-deoxy-D-glucose. dTDP-glucose <=> dTDP-4-oxo-6-deoxy-D-glucose + H2O (R06513, EC 4.2.1.46). Catalysed by dTDP-glucose 4,6-dehydratase: BHV42_05405.
Step 3: dTDP-4-oxo-6-deoxy-D-glucose <=> dTDP-4-dehydro-beta-L-rhamnose (R06514, EC 5.1.3.13). Catalysed by dTDP-4-dehydrorhamnose 3,5-epimerase: BHV42_05400.
Step 4: dTDP-4-dehydro-beta-L-rhamnose => dTDP-L-rhamnose. dTDP-L-rhamnose + NADP+ <=> dTDP-4-dehydro-beta-L-rhamnose + NADPH + H+ (R02777, EC 1.1.1.133). Catalysed by dTDP-4-dehydrorhamnose reductase: BHV42_05410.

Further reactions:
- D-Glucose 1-phosphate <=> D-Glucose 6-phosphate (R08639, EC 5.4.2.2). Catalysed by phosphoglucomutase: BHV42_00170; phosphomannomutase / phosphoglucomutase: BHV42_01210.
- D-Glucose => D-Glucose 6-phosphate. ATP + D-Glucose <=> ADP + D-Glucose 6-phosphate (R00299, EC 2.7.1.2). Catalysed by glucokinase: BHV42_04320, BHV42_06445.

Modules complete in this genome:
- dTDP-L-Rha biosynthesis, Glc-1P => dTDP-L-Rha (M00793)
